Glyoxylate cycle in Arabis alpina

Class: Carbohydrate metabolism. Proteins placed by automatic annotation (unreviewed entries).

Sub-pathway: (S)-malate from isocitrate
Step 1 of 2: isocitrate lyase (EC 4.1.3.1). Genes: AALP_Aa3g250800 (A0A087HBI8)
  D-threo-isocitrate = glyoxylate + succinate [RHEA:13245]
Step 2 of 2: malate synthase (EC 2.3.3.9). Genes: AALP_Aa8g032400 (A0A087G4P6)
  glyoxylate + acetyl-CoA + H2O = (S)-malate + CoA + H(+) [RHEA:18181]
